# Solute transport > channels > MCU calcium uniporter complex > channel component MCU

Organism: Micromonas commoda
Source: MapMan bin assignment (PLAZA 5.0)

Genes assigned to this bin (1):
- MCO15G270

Identifier: 24.3.15.1
Parent bin: Solute transport > channels > MCU calcium uniporter complex
